Transport in Sutterella seckii
Subsystem of 1944635.3 (emmamglass/ProbioticsAndWomensHealth), a genome-scale metabolic model of Sutterella seckii. It holds 46 reactions.
The model file names no subsystems; reactions are grouped by the subsystem or pathway that their identifiers have in BiGG, VMH, KEGG or MetaCyc, so a group may be only a fragment of its pathway.

1. Light_rxn_2
   3 Phosphate [extracellular] + 14 H+ [extracellular] + 3 ADP [cytosol] <-> 3 H2O [cytosol] + 3 ATP [cytosol] + 11 H+ [cytosol]

2. Vitamin B6 Transport (Plasma Membrane)
   Pyridoxol [extracellular] <-> Pyridoxol [cytosol]

3. Fructose transport via PEP:Pyr PTS (f6p generating) (periplasm)
   D-Fructose [extracellular] + Phosphoenolpyruvate [cytosol] -> Pyruvate [cytosol] + D-fructose-6-phosphate [cytosol]

4. Oxaloacetate Decarboxylase (na pump)
   Oxaloacetate [extracellular] + H+ [extracellular] + 2 Na+ [extracellular] <-> CO2 [cytosol] + Pyruvate [cytosol] + 2 Na+ [cytosol]

5. Light_rxn_1
   2 NADPH [cytosol] + O2 [cytosol] + 14 H+ [cytosol] -> 2 H2O [extracellular] + 2 NADP [cytosol] + 12 H+ [extracellular]

6. Cotransport of L-histidine and H+
   2 L-Histidine [extracellular] + 2 H+ [extracellular] <-> 2 H+ [cytosol] + 2 L-Histidine [cytosol]

7. phosphate transport via ABC system (uptake, periplasm), EC 3.6.3.27, 3.A.1.7.-, 7.3.2.1
   H2O [extracellular] + ATP [cytosol] + Phosphate [extracellular] -> ADP [cytosol] + 2 Phosphate [cytosol] + H+ [cytosol]

8. Nicotinamide Transport
   Nicotinamide [extracellular] <-> Nicotinamide [cytosol]

9. Cotransport of L-leucine and H+
   2 L-Leucine [extracellular] + 2 H+ [extracellular] <-> 2 H+ [cytosol] + 2 L-Leucine [cytosol]

10. Nonpolar-Amino-Acid-Transporting Atpase, EC 3.6.3.22
   L-Tryptophan [extracellular] + H2O [extracellular] + ATP [cytosol] -> ADP [cytosol] + Phosphate [cytosol] + L-Tryptophan [cytosol] + H+ [cytosol]

11. Nitrogen exchange, diffusion
   N2 [extracellular] <-> N2 [cytosol]

12. ATP phosphohydrolase (polar-amino-acid-importing), EC 3.6.3.21
   L-Tyrosine [extracellular] + H2O [extracellular] + ATP [cytosol] -> ADP [cytosol] + Phosphate [cytosol] + H+ [cytosol] + L-Tyrosine [cytosol]

13. Monosaccharide-Transporting Atpase, EC 3.6.3.17
   D-Ribose [extracellular] + H2O [extracellular] + ATP [cytosol] -> ADP [cytosol] + Phosphate [cytosol] + H+ [cytosol] + D-Ribose [cytosol]

14. Nonpolar-Amino-Acid-Transporting Atpase, EC 3.6.3.22
   L-Valine [extracellular] + H2O [extracellular] + ATP [cytosol] -> ADP [cytosol] + Phosphate [cytosol] + H+ [cytosol] + L-Valine [cytosol]

15. calcium efflux  via ABC system, EC 3.6.3.-, 3.6.3.8, 7.2.2.h
   H2O [extracellular] + ATP [cytosol] + Ca2+ [extracellular] <-> Ca2+ [cytosol] + ADP [cytosol] + Phosphate [cytosol] + H+ [cytosol]

16. Riboflavin permease
   Riboflavin [extracellular] <-> Riboflavin [cytosol]

17. Abc-Type Manganese Permease Complex, EC 3.6.3.35, 3.A.1.15.-, 7.2.2.c
   Mn2+ [extracellular] + H2O [extracellular] + ATP [cytosol] <-> Mn2+ [cytosol] + ADP [cytosol] + Phosphate [cytosol] + H+ [cytosol]

18. Dicarboxylate/tricarboxylate carrier (oaa:akg)
   2-Oxoglutarate [extracellular] + Oxaloacetate [extracellular] <-> 2-Oxoglutarate [cytosol] + Oxaloacetate [cytosol]

19. Pantothenate transport via diffusion (extracellular to periplasm)
   PAN [extracellular] <-> PAN [cytosol]

20. adenosine transport via diffusion (extracellular to periplasm)
   Adenosine [extracellular] <-> Adenosine [cytosol]

21. Folate Transport (Plasma Membrane)
   Folate [extracellular] <-> Folate [cytosol]

22. nitrite Reductase (Ubiquinole-8, periplasm)
   Nitrite [extracellular] + 3 Ubiquinol-8 [extracellular] + H+ [extracellular] -> 2 H2O [cytosol] + NH3 [cytosol] + 3 Ubiquinone-8 [cytosol]

23. Chloride/Proton Antiport
   2 Cl- [extracellular] + H+ [extracellular] <-> H+ [cytosol] + 2 Cl- [cytosol]

24. 3-Oxalomalate transport via proton symport
   3-Oxalomalate [extracellular] + 3 H+ [extracellular] <-> 3-Oxalomalate [cytosol] + 3 H+ [cytosol]

25. Rxnbwi-115367.Ce
   Co2+ [extracellular] + H2O [extracellular] + ATP [cytosol] <-> ADP [cytosol] + Phosphate [cytosol] + H+ [cytosol] + Co2+ [cytosol]

26. Cotransport of L-methionine and H+
   2 L-Methionine [extracellular] + 2 H+ [extracellular] <-> 2 L-Methionine [cytosol] + 2 H+ [cytosol]

27. Biotin ABC transporter
   BIOT [extracellular] + H2O [extracellular] + ATP [cytosol] -> ADP [cytosol] + Phosphate [cytosol] + H+ [cytosol] + BIOT [cytosol]

28. Mg2+-Importing Atpase, EC 3.6.3.2, 7.2.2.m
   H2O [extracellular] + ATP [cytosol] + Mg [extracellular] -> ADP [cytosol] + Phosphate [cytosol] + H+ [cytosol] + Mg [cytosol]

29. Cotransport of L-phenylalanine and H+
   2 L-Phenylalanine [extracellular] + 2 H+ [extracellular] <-> 2 L-Phenylalanine [cytosol] + 2 H+ [cytosol]

30. Thiamine Transport Via Abc System, EC 7.6.2.p
   Thiamin [extracellular] + H2O [extracellular] + ATP [cytosol] -> ADP [cytosol] + Phosphate [cytosol] + H+ [cytosol] + Thiamin [cytosol]

31. L-asparagine transport via ABC system (periplasm), EC 3.6.3.21
   H2O [extracellular] + ATP [cytosol] + L-Asparagine [extracellular] -> ADP [cytosol] + Phosphate [cytosol] + H+ [cytosol] + L-Asparagine [cytosol]

32. deoxycytidine transport via diffusion (extracellular to periplasm)
   Deoxycytidine [extracellular] <-> Deoxycytidine [cytosol]

33. Cotransport of L-cysteine and H+
   2 H+ [extracellular] + 2 L-Cysteine [extracellular] <-> 2 H+ [cytosol] + 2 L-Cysteine [cytosol]

34. TRANS-RXN-227.cm
   Citrulline [extracellular] <-> Citrulline [cytosol]

35. Nonpolar-Amino-Acid-Transporting Atpase, EC 3.6.3.22
   L-Proline [extracellular] + H2O [extracellular] + ATP [cytosol] -> ADP [cytosol] + Phosphate [cytosol] + H+ [cytosol] + L-Proline [cytosol]

36. Trithionate Reductase
   Trithionate [extracellular] + Ubiquinol-8 [extracellular] <-> Sulfite [cytosol] + H2S2O3 [cytosol] + Ubiquinone-8 [cytosol]

37. L-Isoleucine Transport In Via Sodium Symport
   L-Isoleucine [extracellular] + Na+ [extracellular] <-> L-Isoleucine [cytosol] + Na+ [cytosol]

38. L-Lysine Transport Out Via Proton Antiport Reversible
   L-Lysine [extracellular] + H+ [extracellular] <-> L-Lysine [cytosol] + H+ [cytosol]

39. KDO(2)-lipid IV A transport via vector (periplasm to extracellular)
   kdo2-lipid iva [extracellular] <-> kdo2-lipid iva [cytosol]

40. sodium independent glutamine/arginine exchange
   L-Arginine [extracellular] + L-Glutamine [extracellular] <-> L-Arginine [cytosol] + L-Glutamine [cytosol]

41. L-threonine transport via diffusion (extracellular to periplasm)
   L-Threonine [extracellular] <-> L-Threonine [cytosol]

42. aspartate-glutamate peroxisomal shuttle
   L-Glutamate [extracellular] + L-Aspartate [extracellular] <-> L-Glutamate [cytosol] + L-Aspartate [cytosol]

43. D-Glucose Transport Via Pep:Pyr Pts
   D-Glucose [extracellular] + Phosphoenolpyruvate [cytosol] -> Pyruvate [cytosol] + D-glucose-6-phosphate [cytosol]

44. Cotransport of L-alanine and H+
   2 L-Alanine [extracellular] + 2 H+ [extracellular] <-> 2 L-Alanine [cytosol] + 2 H+ [cytosol]

45. Cotransport of L-serine and H+
   2 L-Serine [extracellular] + 2 H+ [extracellular] <-> 2 L-Serine [cytosol] + 2 H+ [cytosol]

46. Cotransport of L-glycine and H+
   2 Glycine [extracellular] + 2 H+ [extracellular] <-> 2 Glycine [cytosol] + 2 H+ [cytosol]